Succinyl-CoA degradation in Caenorhabditis latens

Class: Ketone metabolism. Proteins placed by automatic annotation (unreviewed entries).

Other members. Genes: FL83_04692 (A0A261CEP7)
